Lipoprotein biosynthesis (N-acyl transfer) in Devosia chinhatensis

Class: Protein modification. Proteins placed by automatic annotation (unreviewed entries).

Member: apolipoprotein N-acyltransferase (EC 2.3.1.269). Genes: lnt (VE26_14840, A0A0F5FGI1)
  N-terminal S-1,2-diacyl-sn-glyceryl-L-cysteinyl-[lipoprotein] + a glycerophospholipid = N-acyl-S-1,2-diacyl-sn-glyceryl-L-cysteinyl-[lipoprotein] + a 2-acyl-sn-glycero-3-phospholipid + H(+) [RHEA:48228]
